Thymidylate biosynthesis in Kineothrix MB12-C1

Genome GCF_030863805.1 (Clostridia); 3 of 7 orthologous groups present.

- NrdD, Anaerobic ribonucleoside-triphosphate reductase (COG1328; EC 1.1.98.6): RBB56_RS02850 (WP_306720896.1, 796 aa), RBB56_RS18020 (WP_306722214.1, 725 aa)
- Dut, dUTP pyrophosphatase (dUTPase) (COG0756; EC 3.6.1.23): RBB56_RS18030 (WP_306720324.1, 144 aa)
- ThyA, Thymidylate synthase (COG0207; EC 2.1.1.45): RBB56_RS14345 (WP_306719651.1, 282 aa)
Not found in this genome: Dcd (COG0717), Dut2 (COG4508), ThyX (COG1351), Tmk (COG0125)
